POU2F3: predicted functional interactions
Reactome functional interaction network. Organism: Homo sapiens.

- POU2F3 has a predicted functional interaction (classifier score) with GSX1 (0.89), POU2F1 (0.95).